Glycine, serine and threonine metabolism - Thiomicrospira aerophila
KEGG pathway tao00260
Organism: Thiomicrospira aerophila (Prokaryotes > Bacteria > other Gammaproteobacteria > Thiomicrospira)
Derived from the reference map by orthology, which does not show that the pathway is active here.
Class: Metabolism > Amino acid metabolism

Serine is derived from 3-phospho-D-glycerate, an intermediate of glycolysis, and glycine is derived from serine. Threonine is an essential amino acid, which animals cannot synthesize. In bacteria and plants, threonine is derived from aspartate.

[Threonine biosynthesis, aspartate => homoserine => threonine (module M00018, complete in this genome)]
Step 1: L-Aspartate => 4-Phospho-L-aspartate. ATP + L-Aspartate <=> ADP + 4-Phospho-L-aspartate (R00480, EC 2.7.2.4). Catalysed by aspartate kinase: THIAE_07420.
Step 2: 4-Phospho-L-aspartate => L-Aspartate 4-semialdehyde. L-Aspartate 4-semialdehyde + Orthophosphate + NADP+ <=> 4-Phospho-L-aspartate + NADPH + H+ (R02291, EC 1.2.1.11). Catalysed by aspartate-semialdehyde dehydrogenase: THIAE_06455.
Step 3: L-Aspartate 4-semialdehyde <=> L-Homoserine. L-Homoserine + NAD+ <=> L-Aspartate 4-semialdehyde + NADH + H+ (R01773, EC 1.1.1.3). Catalysed by homoserine dehydrogenase: THIAE_05390. Alternatively: L-Homoserine + NADP+ <=> L-Aspartate 4-semialdehyde + NADPH + H+ (R01775, EC 1.1.1.3). Catalysed by homoserine dehydrogenase: THIAE_05390.
Step 4: L-Homoserine => O-Phospho-L-homoserine. ATP + L-Homoserine <=> ADP + O-Phospho-L-homoserine (R01771, EC 2.7.1.39). Catalysed by homoserine kinase type II: THIAE_00360.
Step 5: O-Phospho-L-homoserine => L-Threonine. O-Phospho-L-homoserine + H2O <=> L-Threonine + Orthophosphate (R01466, EC 4.2.3.1). Catalysed by threonine synthase: THIAE_05380.

[Ectoine biosynthesis, aspartate => ectoine (module M00033, complete in this genome)]
Step 1: L-Aspartate => 4-Phospho-L-aspartate. Reaction R00480 (THIAE_07420), as in step 1 of module M00018.
Step 2: 4-Phospho-L-aspartate => L-Aspartate 4-semialdehyde. Reaction R02291 (THIAE_06455), as in step 2 of module M00018.
Step 3: L-Aspartate 4-semialdehyde => L-2,4-Diaminobutanoate. L-Glutamate + L-Aspartate 4-semialdehyde <=> 2-Oxoglutarate + L-2,4-Diaminobutanoate (R06977, EC 2.6.1.76). Catalysed by diaminobutyrate-2-oxoglutarate transaminase: THIAE_06515.
Step 4: L-2,4-Diaminobutanoate => N(gamma)-Acetyldiaminobutyrate. L-2,4-Diaminobutanoate + Acetyl-CoA <=> N(gamma)-Acetyldiaminobutyrate + CoA (R06978, EC 2.3.1.178). Catalysed by L-2,4-diaminobutyric acid acetyltransferase: THIAE_06520.
Step 5: N(gamma)-Acetyldiaminobutyrate => Ectoine. N(gamma)-Acetyldiaminobutyrate <=> H2O + Ectoine (R06979, EC 4.2.1.108). Catalysed by L-ectoine synthase: ectC (THIAE_06510).

[Serine biosynthesis, glycerate-3P => serine (module M00020, complete in this genome)]
Step 1: 3-Phospho-D-glycerate <=> 3-Phosphonooxypyruvate. 3-Phospho-D-glycerate + NAD+ <=> 3-Phosphonooxypyruvate + NADH + H+ (R01513, EC 1.1.1.95). Catalysed by D-3-phosphoglycerate dehydrogenase / 2-oxoglutarate reductase: THIAE_02105.
Step 2: 3-Phosphonooxypyruvate <=> O-Phospho-L-serine. O-Phospho-L-serine + 2-Oxoglutarate <=> 3-Phosphonooxypyruvate + L-Glutamate (R04173, EC 2.6.1.52). Catalysed by phosphoserine aminotransferase: THIAE_04870.
Step 3: O-Phospho-L-serine => L-Serine. O-Phospho-L-serine + H2O <=> L-Serine + Orthophosphate (R00582, EC 3.1.3.3). Catalysed by phosphoserine phosphatase: THIAE_07735.

[Further reactions]
* Glycine <=> L-Serine. 5,10-Methylenetetrahydrofolate + Glycine + H2O <=> Tetrahydrofolate + L-Serine (R00945, EC 2.1.2.1). Catalysed by glycine hydroxymethyltransferase: glyA (THIAE_03705).
* L-Serine => Pyruvate. L-Serine <=> Pyruvate + Ammonia (R00220, EC 4.3.1.19). Catalysed by threonine dehydratase: THIAE_03565.
* Dihydrolipoylprotein => Lipoylprotein. Dihydrolipoylprotein + NAD+ <=> Lipoylprotein + NADH + H+ (R03815, EC 1.8.1.4). Catalysed by dihydrolipoyl dehydrogenase: THIAE_02515, THIAE_05490.
* L-Threonine => 2-Oxobutanoate. L-Threonine <=> 2-Oxobutanoate + Ammonia (R00996, EC 4.3.1.19). Catalysed by threonine dehydratase: THIAE_03565.
* L-Serine => Phosphatidylserine. CDP-diacylglycerol + L-Serine <=> CMP + Phosphatidylserine (R01800, EC 2.7.8.8). Catalysed by CDP-diacylglycerol---serine O-phosphatidyltransferase: THIAE_01310.
* L-Serine => L-Tryptophan. L-Serine + Indoleglycerol phosphate <=> L-Tryptophan + D-Glyceraldehyde 3-phosphate + H2O (R02722, EC 4.2.1.20). Catalysed by tryptophan synthase alpha chain: trpA (THIAE_06435); tryptophan synthase beta chain: THIAE_06440.
* D-Glycerate => 2-Phospho-D-glycerate. D-Glycerate + ATP <=> 2-Phospho-D-glycerate + ADP (R08572, EC 2.7.1.165). Catalysed by glycerate 2-kinase: THIAE_10010.
* 2-Phospho-D-glycerate <=> 3-Phospho-D-glycerate (R01518, EC 5.4.2.12). Catalysed by 2,3-bisphosphoglycerate-independent phosphoglycerate mutase: THIAE_01460.

[Other genes on the map]
* THIAE_01680: glycine cleavage system protein H [K02437]

[Compounds on the reference map, across all species]
CO2; Ammonia; Pyruvate; Glycine; Glyoxylate; L-Aspartate; L-Serine; L-Tryptophan; L-Cysteine; Tetrahydrofolate; 2-Oxobutanoate; Choline; 5,10-Methylenetetrahydrofolate; Hydroxypyruvate; L-Threonine; 3-Phospho-D-glycerate; Sarcosine; D-Glycerate; L-Homoserine; Creatine; 5-Aminolevulinate; L-Aspartate 4-semialdehyde; Methylglyoxal; Betaine aldehyde; Guanidinoacetate; 2-Phospho-D-glycerate; Betaine; D-Serine; 1,3-Diaminopropane; O-Phospho-L-serine; N,N-Dimethylglycine; O-Phospho-L-homoserine; [Protein]-S8-aminomethyldihydrolipoyllysine; Aminoacetone; Lipoylprotein; L-Cystathionine; Phosphatidylserine; Dihydrolipoylprotein; 4-Phospho-L-aspartate; (R)-1-Aminopropan-2-ol; 3-Phosphonooxypyruvate; L-2,4-Diaminobutanoate; L-2-Amino-3-oxobutanoic acid; L-Allothreonine; Ectoine; N(gamma)-Acetyldiaminobutyrate; 5-Hydroxyectoine; N(alpha)-Acetyl-L-2,4-diaminobutyrate

[Modules complete in this genome]
* Serine biosynthesis, glycerate-3P => serine (M00020)
* Ectoine biosynthesis, aspartate => ectoine (M00033)
* Threonine biosynthesis, aspartate => homoserine => threonine (M00018)

[Related pathways]
* Glycolysis / Gluconeogenesis; Citrate cycle (TCA cycle); Purine metabolism; Alanine, aspartate and glutamate metabolism; Cysteine and methionine metabolism; Valine, leucine and isoleucine biosynthesis; Lysine biosynthesis; Arginine and proline metabolism; Cyanoamino acid metabolism; D-Amino acid metabolism; Glycerophospholipid metabolism; Pyruvate metabolism; Glyoxylate and dicarboxylate metabolism; Propanoate metabolism; Methane metabolism; Porphyrin metabolism; Sulfur metabolism
